A KEGG organism pathway
Organism: Sylvia atricapilla (blackcap) (Eukaryotes > Animals > Birds > Passeriformes)
Derived from the reference map by orthology, which does not show that the pathway is active here.
Only part of this genome's gene assignments is listed here.

[Reactions]
(1R,2S)-Naphthalene 1,2-oxide => (1R)-Hydroxy-(2R)-glutathionyl-1,2-dihydronaphthalene. (1R,2S)-Naphthalene 1,2-oxide + Glutathione <=> (1R)-Hydroxy-(2R)-glutathionyl-1,2-dihydronaphthalene (R07002, EC 2.5.1.18). Catalysed by prostaglandin-H2 D-isomerase / glutathione transferase: HPGDS (136360576); glutathione S-transferase kappa 1: GSTK1 (136375524).
(1R,2S)-Naphthalene 1,2-oxide => 1,2-Dihydronaphthalene-1,2-diol. (1R,2S)-Naphthalene 1,2-oxide + H2O <=> 1,2-Dihydronaphthalene-1,2-diol (R07013, EC 3.3.2.9). Catalysed by microsomal epoxide hydrolase: 136359328, EPHX1 (136359558).
(1S,2R)-Naphthalene 1,2-oxide => (1R)-Glutathionyl-(2R)-hydroxy-1,2-dihydronaphthalene. (1S,2R)-Naphthalene 1,2-oxide + Glutathione <=> (1R)-Glutathionyl-(2R)-hydroxy-1,2-dihydronaphthalene (R07003, EC 2.5.1.18). Catalysed by prostaglandin-H2 D-isomerase / glutathione transferase: HPGDS; glutathione S-transferase kappa 1: GSTK1.
(1S,2R)-Naphthalene 1,2-oxide => (1S)-Hydroxy-(2S)-glutathionyl-1,2-dihydronaphthalene. (1S,2R)-Naphthalene 1,2-oxide + Glutathione <=> (1S)-Hydroxy-(2S)-glutathionyl-1,2-dihydronaphthalene (R07004, EC 2.5.1.18). Catalysed by prostaglandin-H2 D-isomerase / glutathione transferase: HPGDS; glutathione S-transferase kappa 1: GSTK1.
(1S,2R)-Naphthalene 1,2-oxide => 1,2-Dihydronaphthalene-1,2-diol. (1S,2R)-Naphthalene 1,2-oxide + H2O <=> 1,2-Dihydronaphthalene-1,2-diol (R07014, EC 3.3.2.9). Catalysed by microsomal epoxide hydrolase: 136359328, EPHX1.
1-Nitronaphthalene-7,8-oxide => 1-Nitro-7-hydroxy-8-glutathionyl-7,8-dihydronaphthalene. 1-Nitronaphthalene-7,8-oxide + Glutathione <=> 1-Nitro-7-hydroxy-8-glutathionyl-7,8-dihydronaphthalene (R07023, EC 2.5.1.18). Catalysed by prostaglandin-H2 D-isomerase / glutathione transferase: HPGDS; glutathione S-transferase kappa 1: GSTK1.
1-Nitronaphthalene-7,8-oxide => 1-Nitro-7-glutathionyl-8-hydroxy-7,8-dihydronaphthalene. 1-Nitronaphthalene-7,8-oxide + Glutathione <=> 1-Nitro-7-glutathionyl-8-hydroxy-7,8-dihydronaphthalene (R07024, EC 2.5.1.18). Catalysed by prostaglandin-H2 D-isomerase / glutathione transferase: HPGDS; glutathione S-transferase kappa 1: GSTK1.
1-Nitronaphthalene-5,6-oxide => 1-Nitro-5-hydroxy-6-glutathionyl-5,6-dihydronaphthalene. 1-Nitronaphthalene-5,6-oxide + Glutathione <=> 1-Nitro-5-hydroxy-6-glutathionyl-5,6-dihydronaphthalene (R07025, EC 2.5.1.18). Catalysed by prostaglandin-H2 D-isomerase / glutathione transferase: HPGDS; glutathione S-transferase kappa 1: GSTK1.
1-Nitronaphthalene-5,6-oxide => 1-Nitro-5-glutathionyl-6-hydroxy-5,6-dihydronaphthalene. 1-Nitronaphthalene-5,6-oxide + Glutathione <=> 1-Nitro-5-glutathionyl-6-hydroxy-5,6-dihydronaphthalene (R07026, EC 2.5.1.18). Catalysed by prostaglandin-H2 D-isomerase / glutathione transferase: HPGDS; glutathione S-transferase kappa 1: GSTK1.
1-Nitronaphthalene-5,6-oxide => 1-Nitro-5,6-dihydroxy-dihydronaphthalene. 1-Nitronaphthalene-5,6-oxide + H2O <=> 1-Nitro-5,6-dihydroxy-dihydronaphthalene (R07027, EC 3.3.2.9). Catalysed by microsomal epoxide hydrolase: 136359328, EPHX1.
Bromobenzene-3,4-oxide => 3,4-Dihydro-3-hydroxy-4-S-glutathionyl bromobenzene. Bromobenzene-3,4-oxide + Glutathione <=> 3,4-Dihydro-3-hydroxy-4-S-glutathionyl bromobenzene (R07069, EC 2.5.1.18). Catalysed by prostaglandin-H2 D-isomerase / glutathione transferase: HPGDS; glutathione S-transferase kappa 1: GSTK1.
Bromobenzene-3,4-oxide => Bromobenzene-3,4-dihydrodiol. Bromobenzene-3,4-oxide + H2O <=> Bromobenzene-3,4-dihydrodiol (R07071, EC 3.3.2.9). Catalysed by microsomal epoxide hydrolase: 136359328, EPHX1.
Bromobenzene-2,3-oxide => 2,3-Dihydro-2-S-glutathionyl-3-hydroxy bromobenzene. Bromobenzene-2,3-oxide + Glutathione <=> 2,3-Dihydro-2-S-glutathionyl-3-hydroxy bromobenzene (R07070, EC 2.5.1.18). Catalysed by prostaglandin-H2 D-isomerase / glutathione transferase: HPGDS; glutathione S-transferase kappa 1: GSTK1.
Bromobenzene-2,3-oxide => Bromobenzene-2,3-dihydrodiol. Bromobenzene-2,3-oxide + H2O <=> Bromobenzene-2,3-dihydrodiol (R07072, EC 3.3.2.9). Catalysed by microsomal epoxide hydrolase: 136359328, EPHX1.
Benzo[a]pyrene => Benzo[a]pyrene-4,5-oxide + Benzo[a]pyrene-9,10-oxide + Benzo[a]pyrene-7,8-oxide. Benzo[a]pyrene + NADPH + Oxygen + H+ <=> Benzo[a]pyrene-9,10-oxide + NADP+ + H2O (R07079, EC 1.14.14.1). Catalysed by cytochrome P450 family 1 subfamily B1: CYP1B1 (136359346).
Benzo[a]pyrene-7,8-oxide => Benzo[a]pyrene-7,8-dihydrodiol. Benzo[a]pyrene-7,8-oxide + H2O <=> Benzo[a]pyrene-7,8-dihydrodiol (R07082, EC 3.3.2.9). Catalysed by microsomal epoxide hydrolase: 136359328, EPHX1.
Benzo[a]pyrene-7,8-dihydrodiol => 7,8-Dihydro-7-hydroxy-8-S-glutathionyl-benzo[a]pyrene. Benzo[a]pyrene-7,8-dihydrodiol + Glutathione <=> 7,8-Dihydro-7-hydroxy-8-S-glutathionyl-benzo[a]pyrene + H2O (R07084, EC 2.5.1.18). Catalysed by prostaglandin-H2 D-isomerase / glutathione transferase: HPGDS; glutathione S-transferase kappa 1: GSTK1.
Benzo[a]pyrene-7,8-dihydrodiol => Benzo[a]pyrene-7,8-dihydrodiol-9,10-oxide. Benzo[a]pyrene-7,8-dihydrodiol + NADPH + Oxygen + H+ <=> Benzo[a]pyrene-7,8-dihydrodiol-9,10-oxide + NADP+ + H2O (R07085, EC 1.14.14.1). Catalysed by cytochrome P450 family 1 subfamily B1: CYP1B1.
9-Hydroxybenzo[a]pyrene => 9-Hydroxybenzo[a]pyrene-4,5-oxide. 9-Hydroxybenzo[a]pyrene + NADPH + Oxygen + H+ <=> 9-Hydroxybenzo[a]pyrene-4,5-oxide + NADP+ + H2O (R07087, EC 1.14.14.1). Catalysed by cytochrome P450 family 1 subfamily B1: CYP1B1.
Benzo[a]pyrene-4,5-oxide => 4,5-Dihydro-4-hydroxy-5-S-glutathionyl-benzo[a]pyrene. Benzo[a]pyrene-4,5-oxide + Glutathione <=> 4,5-Dihydro-4-hydroxy-5-S-glutathionyl-benzo[a]pyrene (R07083, EC 2.5.1.18). Catalysed by prostaglandin-H2 D-isomerase / glutathione transferase: HPGDS; glutathione S-transferase kappa 1: GSTK1.
Benzo[a]pyrene => Benzo[a]pyrene-4,5-oxide + Benzo[a]pyrene-9,10-oxide + Benzo[a]pyrene-7,8-oxide. Benzo[a]pyrene + NADPH + Oxygen + H+ <=> Benzo[a]pyrene-7,8-oxide + NADP+ + H2O (R07080, EC 1.14.14.1). Catalysed by cytochrome P450 family 1 subfamily B1: CYP1B1.
Benzo[a]pyrene => Benzo[a]pyrene-4,5-oxide + Benzo[a]pyrene-9,10-oxide + Benzo[a]pyrene-7,8-oxide. Benzo[a]pyrene + NADPH + Oxygen + H+ <=> Benzo[a]pyrene-4,5-oxide + NADP+ + H2O (R07081, EC 1.14.14.1). Catalysed by cytochrome P450 family 1 subfamily B1: CYP1B1.
2,2-Dichloroacetaldehyde => S-(2,2-Dichloro-1-hydroxy)ethyl glutathione. 2,2-Dichloroacetaldehyde + Glutathione <=> S-(2,2-Dichloro-1-hydroxy)ethyl glutathione (R07091, EC 2.5.1.18). Catalysed by prostaglandin-H2 D-isomerase / glutathione transferase: HPGDS; glutathione S-transferase kappa 1: GSTK1.
1,1-Dichloroethylene epoxide => 2-(S-Glutathionyl)acetyl chloride. 1,1-Dichloroethylene epoxide + Glutathione <=> 2-(S-Glutathionyl)acetyl chloride + Hydrochloric acid (R07092, EC 2.5.1.18). Catalysed by prostaglandin-H2 D-isomerase / glutathione transferase: HPGDS; glutathione S-transferase kappa 1: GSTK1.
2-(S-Glutathionyl)acetyl chloride => 2-(S-Glutathionyl)acetyl glutathione. 2-(S-Glutathionyl)acetyl chloride + Glutathione <=> 2-(S-Glutathionyl)acetyl glutathione + Hydrochloric acid (R07094, EC 2.5.1.18). Catalysed by prostaglandin-H2 D-isomerase / glutathione transferase: HPGDS; glutathione S-transferase kappa 1: GSTK1.
Chloroacetyl chloride => S-(2-Chloroacetyl)glutathione. Chloroacetyl chloride + Glutathione <=> S-(2-Chloroacetyl)glutathione + Hydrochloric acid (R07093, EC 2.5.1.18). Catalysed by prostaglandin-H2 D-isomerase / glutathione transferase: HPGDS; glutathione S-transferase kappa 1: GSTK1.
Chloral hydrate => Trichloroethanol. Chloral hydrate + NADH + H+ <=> Trichloroethanol + NAD+ + H2O (R07105, EC 1.1.1.1). Catalysed by S-(hydroxymethyl)glutathione dehydrogenase / alcohol dehydrogenase: 136360557; alcohol dehydrogenase 1/7: 136360563, 136360565, 136360566.
Trichloroethanol <=> Trichloroethanol glucuronide. Trichloroethanol + UDP-glucuronate <=> Trichloroethanol glucuronide + UDP (R07106, EC 2.4.1.17). Catalysed by glucuronosyltransferase: 136360483, 136360486, 136363267, 136363287, 136363769, 136363772, 136363773, 136363784, 136363785.
Trichloroethene => S-(1,2-Dichlorovinyl)glutathione. Trichloroethene + Glutathione <=> S-(1,2-Dichlorovinyl)glutathione + Hydrochloric acid (R07100, EC 2.5.1.18). Catalysed by prostaglandin-H2 D-isomerase / glutathione transferase: HPGDS; glutathione S-transferase kappa 1: GSTK1.
2-Bromoacetaldehyde => S-(Formylmethyl)glutathione. 2-Bromoacetaldehyde + Glutathione <=> S-(Formylmethyl)glutathione + Hydrobromic acid (R07116, EC 2.5.1.18). Catalysed by prostaglandin-H2 D-isomerase / glutathione transferase: HPGDS; glutathione S-transferase kappa 1: GSTK1.
1,2-Dibromoethane => Glutathione episulfonium ion. 1,2-Dibromoethane + Glutathione + H+ <=> Glutathione episulfonium ion + 2 Hydrobromic acid (R07113, EC 2.5.1.18). Catalysed by prostaglandin-H2 D-isomerase / glutathione transferase: HPGDS; glutathione S-transferase kappa 1: GSTK1.
Aflatoxin B1-exo-8,9-epoxide => Aflatoxin B1exo-8,9-epoxide-GSH. Aflatoxin B1-exo-8,9-epoxide + Glutathione <=> Aflatoxin B1exo-8,9-epoxide-GSH (R09409, EC 2.5.1.18). Catalysed by prostaglandin-H2 D-isomerase / glutathione transferase: HPGDS; glutathione S-transferase kappa 1: GSTK1.
Aflatoxin B1-exo-8,9-epoxide => Aflatoxin B1 diol. Aflatoxin B1-exo-8,9-epoxide + H2O <=> Aflatoxin B1 diol (R09410, EC 3.3.2.9). Catalysed by microsomal epoxide hydrolase: 136359328, EPHX1.
Aflatoxin B1 dialdehyde <=> 1,2,3,4-Tetrahydro-alpha,7-dihydroxy-beta-(hydroxymethyl)-9-methoxy-3,4-dioxocyclopenta[c][1]benzopyran-6-propanal (R09412). Catalysed by aflatoxin B1 aldehyde reductase: 136370808.
1,2,3,4-Tetrahydro-alpha,7-dihydroxy-beta-(hydroxymethyl)-9-methoxy-3,4-dioxocyclopenta[c][1]benzopyran-6-propanal <=> 6-[2,3-Dihydroxy-1-(hydroxymethyl)propyl]-1,2-dihydro-7-hydroxy-9-methoxy-cyclopenta[c][1]benzopyran-3,4-dione (R09414). Catalysed by aflatoxin B1 aldehyde reductase: 136370808.
Aflatoxin B1 dialdehyde <=> alpha-(1,2-Dihydroxyethyl)-1,2,3,4-tetrahydro-7-hydroxy-9-methoxy-3,4-dioxocyclopenta[c][1]benzopyran-6-acetaldehyde (R09413). Catalysed by aflatoxin B1 aldehyde reductase: 136370808.
alpha-(1,2-Dihydroxyethyl)-1,2,3,4-tetrahydro-7-hydroxy-9-methoxy-3,4-dioxocyclopenta[c][1]benzopyran-6-acetaldehyde <=> 6-[2,3-Dihydroxy-1-(hydroxymethyl)propyl]-1,2-dihydro-7-hydroxy-9-methoxy-cyclopenta[c][1]benzopyran-3,4-dione (R09415). Catalysed by aflatoxin B1 aldehyde reductase: 136370808.
7,12-Dimethylbenz[a]anthracene => 1a,11b-Dihydro-4,9-dimethylbenz[a]anthra[3,4-b]oxirene. 7,12-Dimethylbenz[a]anthracene + Oxygen + NADPH + H+ <=> 1a,11b-Dihydro-4,9-dimethylbenz[a]anthra[3,4-b]oxirene + H2O + NADP+ (R09416, EC 1.14.14.1). Catalysed by cytochrome P450 family 1 subfamily B1: CYP1B1.
1a,11b-Dihydro-4,9-dimethylbenz[a]anthra[3,4-b]oxirene => trans-3,4-Dihydro-3,4-dihydroxy-7,12-dimethylbenz[a]anthracene. 1a,11b-Dihydro-4,9-dimethylbenz[a]anthra[3,4-b]oxirene + H2O <=> trans-3,4-Dihydro-3,4-dihydroxy-7,12-dimethylbenz[a]anthracene (R09417, EC 3.3.2.9). Catalysed by microsomal epoxide hydrolase: 136359328, EPHX1.
trans-3,4-Dihydro-3,4-dihydroxy-7,12-dimethylbenz[a]anthracene => (1aalpha,2beta,3alpha,11calpha)-1a,2,3,11c-Tetrahydro-6,11-dimethylbenzo[6,7]phenanthro[3,4-b]oxirene-2,3-diol. trans-3,4-Dihydro-3,4-dihydroxy-7,12-dimethylbenz[a]anthracene + Oxygen + NADPH + H+ <=> (1aalpha,2beta,3alpha,11calpha)-1a,2,3,11c-Tetrahydro-6,11-dimethylbenzo[6,7]phenanthro[3,4-b]oxirene-2,3-diol + H2O + NADP+ (R09418, EC 1.14.14.1). Catalysed by cytochrome P450 family 1 subfamily B1: CYP1B1.
4-(N-Nitrosomethylamino)-1-(3-pyridyl)-1-butanone => 4-(Methylnitrosamino)-1-(3-pyridyl)-1-butanol. 4-(N-Nitrosomethylamino)-1-(3-pyridyl)-1-butanone + NADPH + H+ <=> 4-(Methylnitrosamino)-1-(3-pyridyl)-1-butanol + NADP+ (R09420, EC 1.1.1.146, 1.1.1.184). Catalysed by carbonyl reductase 1: 136358230; corticosteroid 11-beta-dehydrogenase isozyme 1: 136371526, HSD11B1 (136371527), HSD11B1L (136371883).
Links 4-(Methylnitrosamino)-1-(3-pyridyl)-1-butanol and 4-(Methylnitrosamino)-1-(3-pyridyl)-1-butanol glucuronide. 4-(Methylnitrosamino)-1-(3-pyridyl)-1-butanol + UDP-glucuronate <=> 4-(Methylnitrosamino)-1-(3-pyridyl)-1-butanol glucuronide + UDP (R09426, EC 2.4.1.17). Catalysed by glucuronosyltransferase: 136360483, 136360486, 136363267, 136363287, 136363769, 136363772, 136363773, 136363784, 136363785.
Links 4-(Methylnitrosamino)-1-(3-pyridyl)-1-butanol and NNAL-N-glucuronide. 4-(Methylnitrosamino)-1-(3-pyridyl)-1-butanol + UDP-glucuronate <=> NNAL-N-glucuronide + UDP (R09427, EC 2.4.1.17). Catalysed by glucuronosyltransferase: 136360483, 136360486, 136363267, 136363287, 136363769, 136363772, 136363773, 136363784, 136363785.
7,12-Dimethylbenz[a]anthracene => 7,12-Dimethylbenz[a]anthracene 5,6-oxide. 7,12-Dimethylbenz[a]anthracene + Oxygen + NADPH + H+ <=> 7,12-Dimethylbenz[a]anthracene 5,6-oxide + H2O + NADP+ (R09442, EC 1.14.14.1). Catalysed by cytochrome P450 family 1 subfamily B1: CYP1B1.
7,12-Dimethylbenz[a]anthracene 5,6-oxide => trans-5,6-Dihydro-5,6-dihydroxy-7,12-dimethylbenz[a]anthracene. 7,12-Dimethylbenz[a]anthracene 5,6-oxide + H2O <=> trans-5,6-Dihydro-5,6-dihydroxy-7,12-dimethylbenz[a]anthracene (R09443, EC 3.3.2.9). Catalysed by microsomal epoxide hydrolase: 136359328, EPHX1.

The pathway described above: Metabolism of xenobiotics by cytochrome P450 - Sylvia atricapilla (blackcap)
KEGG pathway sati00980
Class: Metabolism > Xenobiotics biodegradation and metabolism
